Phytohormone action > brassinosteroid > biosynthesis
Quercus lobata, MapMan bin assignment (PLAZA 5.0)

Identifier: 11.3.1
Parent bin: Phytohormone action > brassinosteroid
Child terms with annotated genes: Phytohormone action > brassinosteroid > biosynthesis > steroid 22-alpha-hydroxylase (DWF4) (1); Phytohormone action > brassinosteroid > biosynthesis > steroid 3-dehydrogenase (CPD) (1); Phytohormone action > brassinosteroid > biosynthesis > 3-epi-6-deoxocathasterone 23-monooxygenase (3); Phytohormone action > brassinosteroid > biosynthesis > 6-deoxocastasterone 6-oxidase (BR6OX) (3)

Phytohormone action > brassinosteroid > biosynthesis > steroid 22-alpha-hydroxylase (DWF4) (1):
DWF4

Phytohormone action > brassinosteroid > biosynthesis > steroid 3-dehydrogenase (CPD) (1):
CYP90D1

Phytohormone action > brassinosteroid > biosynthesis > 3-epi-6-deoxocathasterone 23-monooxygenase (3):
CYP90D1 QL06p034805 QL10p007397

Phytohormone action > brassinosteroid > biosynthesis > 6-deoxocastasterone 6-oxidase (BR6OX) (3):
BR6OX2 QL03p073609 QL03p073599
